Peptidoglycan biosynthesis in Sphingomonas montanisoli

Class: Cell wall biogenesis. Proteins placed by automatic annotation (unreviewed entries).

Member: D-alanine--D-alanine ligase (EC 6.3.2.4). Genes: ddl (FYJ91_09120, A0A5D9C9I8)
  2 D-alanine + ATP = D-alanyl-D-alanine + ADP + phosphate + H(+) [RHEA:11224]
Member: UDP-N-acetylmuramate dehydrogenase (EC 1.3.1.98). Genes: murB (FYJ91_09115, A0A5D9CDD3)
  UDP-N-acetyl-alpha-D-muramate + NADP(+) = UDP-N-acetyl-3-O-(1-carboxyvinyl)-alpha-D-glucosamine + NADPH + H(+) [RHEA:12248]
Member: glutamate racemase (EC 5.1.1.3). Genes: murI (FYJ91_18750, A0A5D9BYJ3)
  L-glutamate = D-glutamate [RHEA:12813]
Member: UDP-N-acetylmuramoyl-L-alanine--D-glutamate ligase (EC 6.3.2.9). Genes: murD (FYJ91_09090, A0A5D9CCA2)
  UDP-N-acetyl-alpha-D-muramoyl-L-alanine + D-glutamate + ATP = UDP-N-acetyl-alpha-D-muramoyl-L-alanyl-D-glutamate + ADP + phosphate + H(+) [RHEA:16429]
Member: UDP-N-acetylglucosamine 1-carboxyvinyltransferase (EC 2.5.1.7). Genes: murA (FYJ91_02630, A0A5D9CD27)
  phosphoenolpyruvate + UDP-N-acetyl-alpha-D-glucosamine = UDP-N-acetyl-3-O-(1-carboxyvinyl)-alpha-D-glucosamine + phosphate [RHEA:18681]
Member: UDP-N-acetylmuramate--L-alanine ligase (EC 6.3.2.8). Genes: murC (FYJ91_09105, A0A5D9C786)
  UDP-N-acetyl-alpha-D-muramate + L-alanine + ATP = UDP-N-acetyl-alpha-D-muramoyl-L-alanine + ADP + phosphate + H(+) [RHEA:23372]
Member: UDP-N-acetylmuramoyl-L-alanyl-D-glutamate--2,6-diaminopimelate ligase (EC 6.3.2.13). Genes: murE (FYJ91_09075, A0A5D9C987)
  UDP-N-acetyl-alpha-D-muramoyl-L-alanyl-D-glutamate + meso-2,6-diaminopimelate + ATP = UDP-N-acetyl-alpha-D-muramoyl-L-alanyl-gamma-D-glutamyl-meso-2,6-diaminopimelate + ADP + phosphate + H(+) [RHEA:23676]
Member: peptidoglycan glycosyltransferase (EC 2.4.99.28). Genes: FYJ91_15890 (A0A5D9C404), FYJ91_13880 (A0A5D9C7R9), rodA (FYJ91_00740, A0A5D9CCG2), FYJ91_09540 (A0A5D9CCH6), mtgA (FYJ91_00185, A0A5D9CEM0)
  [GlcNAc-(1->4)-Mur2Ac(oyl-L-Ala-gamma-D-Glu-L-Lys-D-Ala-D-Ala)](n)-di-trans,octa-cis-undecaprenyl diphosphate + beta-D-GlcNAc-(1->4)-Mur2Ac(oyl-L-Ala-gamma-D-Glu-L-Lys-D-Ala-D-Ala)-di-trans,octa-cis-undecaprenyl diphosphate = [GlcNAc-(1->4)-Mur2Ac(oyl-L-Ala-gamma-D-Glu-L-Lys-D-Ala-D-Ala)](n+1)-di-trans,octa-cis-undecaprenyl diphosphate + di-trans,octa-cis-undecaprenyl diphosphate + H(+) [RHEA:23708]
Member: UDP-N-acetylmuramoyl-tripeptide--D-alanyl-D-alanine ligase (EC 6.3.2.10). Genes: murF (FYJ91_09080, A0A5D9C8M0)
  D-alanyl-D-alanine + UDP-N-acetyl-alpha-D-muramoyl-L-alanyl-gamma-D-glutamyl-meso-2,6-diaminopimelate + ATP = UDP-N-acetyl-alpha-D-muramoyl-L-alanyl-gamma-D-glutamyl-meso-2,6-diaminopimeloyl-D-alanyl-D-alanine + ADP + phosphate + H(+) [RHEA:28374]
Member: phospho-N-acetylmuramoyl-pentapeptide-transferase (EC 2.7.8.13). Genes: mraY (FYJ91_09085, A0A5D9C7I1)
  UDP-N-acetyl-alpha-D-muramoyl-L-alanyl-gamma-D-glutamyl-meso-2,6-diaminopimeloyl-D-alanyl-D-alanine + di-trans,octa-cis-undecaprenyl phosphate = di-trans,octa-cis-undecaprenyl diphospho-N-acetyl-alpha-D-muramoyl-L-alanyl-D-glutamyl-meso-2,6-diaminopimeloyl-D-alanyl-D-alanine + UMP [RHEA:28386]
Member: undecaprenyldiphospho-muramoylpentapeptide beta-N-acetylglucosaminyltransferase (EC 2.4.1.227). Genes: murG (FYJ91_09100, A0A5D9C8T1)
  di-trans,octa-cis-undecaprenyl diphospho-N-acetyl-alpha-D-muramoyl-L-alanyl-D-glutamyl-meso-2,6-diaminopimeloyl-D-alanyl-D-alanine + UDP-N-acetyl-alpha-D-glucosamine = di-trans,octa-cis-undecaprenyl diphospho-[N-acetyl-alpha-D-glucosaminyl-(1->4)]-N-acetyl-alpha-D-muramoyl-L-alanyl-D-glutamyl-meso-2,6-diaminopimeloyl-D-alanyl-D-alanine + UDP + H(+) [RHEA:31227]
Other members. Genes: FYJ91_12005 (A0A5D9C283), FYJ91_14785 (A0A5D9C5A3), FYJ91_14870 (A0A5D9C829), FYJ91_00675 (A0A5D9CBL8), FYJ91_05240 (A0A5D9CC38), murJ (FYJ91_09805, A0A5D9CCH9)
